MapMan bin: RNA biosynthesis > transcriptional regulation > NF-Y transcription factor complex > component NF-YB
Species: Secale cereale
Database: MapMan bin assignment (PLAZA 5.0)
Identifier: 15.5.49.2
Parent bin: RNA biosynthesis > transcriptional regulation > NF-Y transcription factor complex

Genes assigned to this bin (13):
GWHGASIY017534, GWHGASIY033026, GWHGASIY003774, GWHGASIY007386, GWHGASIY016549, GWHGASIY012694, GWHGASIY033025, GWHGASIY020574, GWHGASIY042986, GWHGASIY005259, GWHGASIY043291, GWHGASIY017535, GWHGASIY009501
